GDP-alpha-D-mannose biosynthesis in Sphenodon punctatus

Class: Nucleotide-sugar biosynthesis. Proteins placed by automatic annotation (unreviewed entries).

Sub-pathway: alpha-D-mannose 1-phosphate from D-fructose 6-phosphate
Step 1 of 2: mannose-6-phosphate isomerase (EC 5.3.1.8). Genes: ENSSPUG00000012345.1 (A0A8D0H996)
  D-mannose 6-phosphate = D-fructose 6-phosphate [RHEA:12356]
Step 2 of 2: phosphomannomutase (EC 5.4.2.8). Genes: ENSSPUG00000011697.1 (A0A8D0H869), ENSSPUG00000015679.1 (A0A8D0HDQ4)
  alpha-D-mannose 1-phosphate = D-mannose 6-phosphate [RHEA:11140]

Not placed at a step:
Other members. Genes: ENSSPUG00000002305.1 (A0A8D0GA39)
